Terpenoid backbone biosynthesis - Leptospira santarosai
KEGG pathway lst00900
Organism: Leptospira santarosai (Prokaryotes > Bacteria > Spirochaetota > Leptospira)
Projected from a reference pathway through KEGG orthologs, so not all of it need apply to this organism.
Class: Metabolism > Metabolism of terpenoids and polyketides

Terpenoids, also known as isoprenoids, are a large class of natural products consisting of isoprene (C5) units. There are two biosynthetic pathways, the mevalonate pathway and the non-mevalonate pathway or the MEP/DOXP pathway, for the terpenoid building blocks: isopentenyl diphosphate (IPP) and dimethylallyl diphosphate (DMAPP). The action of prenyltransferases then generates higher-order building blocks: geranyl diphosphate (GPP), farsenyl diphosphate (FPP), and geranylgeranyl diphosphate (GGPP), which are the precursors of monoterpenoids (C10), sesquiterpenoids (C15), and diterpenoids (C20), respectively. Condensation of these building blocks gives rise to the precursors of sterols (C30) and carotenoids (C40). The MEP/DOXP pathway is absent in higher animals and fungi, but in green plants the MEP/DOXP and mevalonate pathways co-exist in separate cellular compartments. The MEP/DOXP pathway, operating in the plastids, is responsible for the formation of essential oil monoterpenes and linalyl acetate, some sesquiterpenes, diterpenes, and carotenoids and phytol. The mevalonate pathway, operating in the cytosol, gives rise to triterpenes, sterols, and most sesquiterpenes.

C5 isoprenoid biosynthesis, non-mevalonate pathway (module M00096, partly present):
1. D-Glyceraldehyde 3-phosphate + Pyruvate <=> 1-Deoxy-D-xylulose 5-phosphate. Pyruvate + D-Glyceraldehyde 3-phosphate <=> 1-Deoxy-D-xylulose 5-phosphate + CO2 (R05636, EC 2.2.1.7). Catalysed by 1-deoxy-D-xylulose-5-phosphate synthase: LSS_14104.
2. 1-Deoxy-D-xylulose 5-phosphate => 2-C-Methyl-D-erythritol 4-phosphate. 2-C-Methyl-D-erythritol 4-phosphate + NADP+ <=> 1-Deoxy-D-xylulose 5-phosphate + NADPH + H+ (R05688, EC 1.1.1.267). Catalysed by 1-deoxy-D-xylulose-5-phosphate reductoisomerase: LSS_14069.
3. 2-C-Methyl-D-erythritol 4-phosphate => 4-(Cytidine 5'-diphospho)-2-C-methyl-D-erythritol. Reaction R05633. No gene is listed for this step.
4. 4-(Cytidine 5'-diphospho)-2-C-methyl-D-erythritol => 2-Phospho-4-(cytidine 5'-diphospho)-2-C-methyl-D-erythritol. 4-(Cytidine 5'-diphospho)-2-C-methyl-D-erythritol + ATP <=> 2-Phospho-4-(cytidine 5'-diphospho)-2-C-methyl-D-erythritol + ADP (R05634, EC 2.7.1.148). Catalysed by 4-diphosphocytidyl-2-C-methyl-D-erythritol kinase: LSS_19915.
5. 2-Phospho-4-(cytidine 5'-diphospho)-2-C-methyl-D-erythritol => 2-C-Methyl-D-erythritol 2,4-cyclodiphosphate. 2-Phospho-4-(cytidine 5'-diphospho)-2-C-methyl-D-erythritol <=> 2-C-Methyl-D-erythritol 2,4-cyclodiphosphate + CMP (R05637, EC 4.6.1.12). Catalysed by 2-C-methyl-D-erythritol 2,4-cyclodiphosphate synthase: LSS_11375.
6. 2-C-Methyl-D-erythritol 2,4-cyclodiphosphate => 1-Hydroxy-2-methyl-2-butenyl 4-diphosphate. 2-C-Methyl-D-erythritol 2,4-cyclodiphosphate + 2 Reduced ferredoxin <=> 1-Hydroxy-2-methyl-2-butenyl 4-diphosphate + H2O + 2 Oxidized ferredoxin (R08689, EC 1.17.7.1). Catalysed by (E)-4-hydroxy-3-methylbut-2-enyl-diphosphate synthase: LSS_16001. Alternatively: 1-Hydroxy-2-methyl-2-butenyl 4-diphosphate + H2O + Oxidized flavodoxin <=> 2-C-Methyl-D-erythritol 2,4-cyclodiphosphate + Reduced flavodoxin (R10859, EC 1.17.7.3). Catalysed by (E)-4-hydroxy-3-methylbut-2-enyl-diphosphate synthase: LSS_16001.
7. 1-Hydroxy-2-methyl-2-butenyl 4-diphosphate => Isopentenyl diphosphate. 1-Hydroxy-2-methyl-2-butenyl 4-diphosphate + 2 Reduced ferredoxin + 2 H+ <=> Isopentenyl diphosphate + 2 Oxidized ferredoxin + H2O (R05884, EC 1.17.7.4). Catalysed by 4-hydroxy-3-methylbut-2-en-1-yl diphosphate reductase: LSS_10783.
8. Isopentenyl diphosphate <=> Dimethylallyl diphosphate. Reaction R01123. No gene is listed for this step.

C10-C20 isoprenoid biosynthesis, bacteria (module M00364, partly present):
1. Dimethylallyl diphosphate + Isopentenyl diphosphate => Geranyl diphosphate. Dimethylallyl diphosphate + Isopentenyl diphosphate <=> Diphosphate + Geranyl diphosphate (R01658, EC 2.5.1.1). Catalysed by geranylgeranyl diphosphate synthase, type II: LSS_15711.
2. Geranyl diphosphate + Isopentenyl diphosphate => trans,trans-Farnesyl diphosphate. Geranyl diphosphate + Isopentenyl diphosphate <=> Diphosphate + trans,trans-Farnesyl diphosphate (R02003, EC 2.5.1.10). Catalysed by geranylgeranyl diphosphate synthase, type II: LSS_15711.
3. trans,trans-Farnesyl diphosphate + Isopentenyl diphosphate => Geranylgeranyl diphosphate. trans,trans-Farnesyl diphosphate + Isopentenyl diphosphate <=> Diphosphate + Geranylgeranyl diphosphate (R02061, EC 2.5.1.29). Catalysed by geranylgeranyl diphosphate synthase, type II: LSS_15711.

Further reactions:
* Acetyl-CoA <=> Acetoacetyl-CoA. 2 Acetyl-CoA <=> CoA + Acetoacetyl-CoA (R00238, EC 2.3.1.9). Catalysed by acetyl-CoA C-acetyltransferase: LSS_04466, LSS_06654.
* trans-Anhydromevalonate 5-phosphate => Isopentenyl phosphate. trans-Anhydromevalonate 5-phosphate <=> Isopentenyl phosphate + CO2 (R12895, EC 4.1.1.126). Catalysed by flavin prenyltransferase: LSS_16626.
* 1-Hydroxy-2-methyl-2-butenyl 4-diphosphate => Dimethylallyl diphosphate. Dimethylallyl diphosphate + 2 Oxidized ferredoxin + H2O <=> 1-Hydroxy-2-methyl-2-butenyl 4-diphosphate + 2 Reduced ferredoxin + 2 H+ (R08210, EC 1.17.7.4). Catalysed by 4-hydroxy-3-methylbut-2-en-1-yl diphosphate reductase: LSS_10783.
* trans,trans-Farnesyl diphosphate => di-trans,poly-cis-Undecaprenyl diphosphate. trans,trans-Farnesyl diphosphate + 8 Isopentenyl diphosphate <=> di-trans,poly-cis-Undecaprenyl diphosphate + 8 Diphosphate (R06447, EC 2.5.1.31). Catalysed by undecaprenyl diphosphate synthase: LSS_14059.
* trans,trans-Farnesyl diphosphate => all-trans-Octaprenyl diphosphate. trans,trans-Farnesyl diphosphate + 5 Isopentenyl diphosphate <=> all-trans-Octaprenyl diphosphate + 5 Diphosphate (R09248, EC 2.5.1.90). Catalysed by octaprenyl-diphosphate synthase: LSS_00565.
